Organism: Chlamydomonas reinhardtii
Source: MapMan bin assignment (PLAZA 5.0)

Genes assigned to this bin (1):
- CHLRE_04g214503v5 (ribosomal protein S12;uncharacterized protein)

MapMan bin: Protein biosynthesis > ribosome biogenesis > small ribosomal subunit (SSU) > SSU proteome > component RPS12
Identifier: 17.1.3.1.13
Parent bin: Protein biosynthesis > ribosome biogenesis > small ribosomal subunit (SSU) > SSU proteome
